Organism: Maritimibacter alkaliphilus HTCC2654. Proteins placed by automatic annotation (unreviewed entries).

Sub-pathway: dTMP from thymine
Step 1 of 2: thymidine phosphorylase (EC 2.4.2.4); pyrimidine-nucleoside phosphorylase (EC 2.4.2.2). Genes: deoA (RB2654_11999, A3VCC7)
  thymidine + phosphate = 2-deoxy-alpha-D-ribose 1-phosphate + thymine [RHEA:16037]

Pathway: dTMP biosynthesis via salvage pathway (pyrimidine metabolism) in Maritimibacter alkaliphilus HTCC2654.
